Organism: Mus musculus (translated from human by orthology)
Evidence: text mining, prediction, high-throughput screens or automatic expansion of pathway diagrams; not curated as such by hand

Text-mined or predicted regulation:
Rps6ka3 (Ribosomal protein S6 kinase alpha-3) acts on [this gene product] [NetworKIN; PMID 17570479]
Neurog2 induces transcription of [this gene product] [ExTRI; PMID 18690213]
Transcription factors without a cited paper, each regulates transcription of [this gene product]: Cebpa, Ctcf, E2f1, E2f4, Esr1, Foxa1, Gata2, Gata3, Hnf4a, Prdm14, Stat1, Tal1, Tfap2c [PAZAR, DoRothEA confidence D]; Ets1, Runx1 [ARACNe-GTEx, PAZAR, DoRothEA confidence D]
Phosphorylation at Ser11 by Map3k7 [PhosphoNetworks]
Phosphorylation at Ser179 by Rps6ka3 [KEA; PMID 17570479]

Target: Rap1b
Identifier: Q99JI6
Protein name: Ras-related protein Rap-1b